# Carbohydrate metabolism > sucrose metabolism > biosynthesis > sucrose-phosphate phosphatase

Organism: Oryza alta
Source: MapMan bin assignment (PLAZA 5.0)

Genes assigned to this bin (6):
GWHGAZTO002707, GWHGAZTO016530, GWHGAZTO032710, GWHGAZTO040966, GWHGAZTO068286, GWHGAZTO081759

Identifier: 3.1.2.8
Parent bin: Carbohydrate metabolism > sucrose metabolism > biosynthesis
